One subsystem of EMBL GEMs Chlamydia gallinacea 08 1274 3, a genome-scale metabolic model of Chlamydia gallinacea 08 1274 3: 3 reactions and 2 genes.
The model file names no subsystems; reactions are grouped by the subsystem or pathway that their identifiers have in BiGG, VMH, KEGG or MetaCyc, so a group may be only a fragment of its pathway.

- Flavin adenine dinucleotide reduced + Ubiquinone-8 -> Flavin adenine dinucleotide oxidized + Ubiquinol-8 in the cytosol. Succinate dehyrdogenase, no gene assigned.
- H+ + Nicotinamide adenine dinucleotide phosphate - reduced + Oxidized thioredoxin -> Nicotinamide adenine dinucleotide phosphate + Reduced thioredoxin in the cytosol. Thioredoxin reductase (NADPH) (EC 1.8.1.9), encoded by WP_021828310.1 or (WP_021828310.1 and WP_021828854.1).
- 2-Demethylmenaquinol 8 [cytosol] + 2 H+ [periplasm] + Thiosulfate [periplasm] -> 2-Demethylmenaquinone 8 [cytosol] + 2 H+ [cytosol] + Hydrogen sulfide [periplasm] + Sulfite [periplasm]. Thiosulfate Dehydrogenase Demethylmenaquinol 8  periplasm, no gene assigned.

Genes: WP_021828310.1, WP_021828854.1

Subsystem: Oxidative Phosphorylation